Organism: Melghirimyces algeriensis. Proteins placed by automatic annotation (unreviewed entries).

Sub-pathway: L-alanine and anthranilate from L-kynurenine
Step 1 of 1: kynureninase (EC 3.7.1.3). Genes: kynU (SAMN06264849_10372, A0A521C1S1)
  L-kynurenine + H2O = anthranilate + L-alanine + H(+) [RHEA:16813]
  3-hydroxy-L-kynurenine + H2O = 3-hydroxyanthranilate + L-alanine + H(+) [RHEA:25143]

Pathway: L-kynurenine degradation (amino-acid degradation) in Melghirimyces algeriensis.
